Motor proteins - Lytechinus pictus (painted urchin)
KEGG pathway lpic04814
Organism: Lytechinus pictus (painted urchin) (Eukaryotes > Animals > other Deuterostomes > Echinoderms)
The steps and any description are KEGG's general ones. This genome's genes are matched to them by orthology.
Class: Cellular Processes > Cell motility

Genes
  129265276: LOW QUALITY PROTEIN: cytoplasmic dynein 1 heavy chain 1-like [K10413]
  129260875: cytoplasmic dynein 2 heavy chain 1 [K10414]
  129257720: cytoplasmic dynein 1 intermediate chain 2-like [K10415]
  129278608: cytoplasmic dynein 1 light intermediate chain 1-like [K10416]
  129264952: cytoplasmic dynein 2 light intermediate chain 1-like isoform X1 [K10417]
  129265510: cytoplasmic dynein 2 light intermediate chain 1-like [K10417]
  129254403: dynein light chain LC6, flagellar outer arm [K10418]
  129254432: dynein light chain 2, cytoplasmic-like [K10418]
  129254692: dynein light chain LC6, flagellar outer arm-like [K10418]
  129254693: dynein light chain 2, cytoplasmic-like [K10418]
  129254694: dynein light chain 1, cytoplasmic [K10418]
  129254695: dynein light chain LC6, flagellar outer arm-like [K10418]
  129254696: dynein light chain 2, cytoplasmic-like [K10418]
  129254697: dynein light chain LC6, flagellar outer arm-like [K10418]
  129263672: dynein light chain 2, cytoplasmic-like [K10418]
  129263673: dynein light chain 2, cytoplasmic-like [K10418]
  129271033: dynein light chain 1, cytoplasmic-like [K10418]
  129271036: dynein light chain LC6, flagellar outer arm-like [K10418]
  129271037: dynein light chain 1, cytoplasmic-like [K10418]
  129271038: dynein light chain 1, cytoplasmic-like [K10418]
  129271039: dynein light chain LC6, flagellar outer arm-like [K10418]
  129272804: dynein light chain LC6, flagellar outer arm [K10418]
  129273035: dynein light chain 2, cytoplasmic-like [K10418]
  129254121: dynein light chain roadblock-type 2-like [K10419]
  129254122: dynein light chain roadblock-type 2-like [K10419]
  129258885: dynein light chain Tctex-type 1 [K10420]
  129270889: dynein light chain Tctex-type protein 2B-like [K25420]
  129271111: dynein light chain Tctex-type 5-like [K25420]
  129255431: dynein light chain Tctex-type 5-like [K25421]
  129271084: dynein light chain Tctex-type 5-B-like [K25421]
  129271178: dynein light chain Tctex-type 5-like [K25421]
  129271418: dynein light chain Tctex-type 5-like [K25421]
  129271426: dynein light chain Tctex-type 5-like [K25421]
  129271496: uncharacterized protein LOC129271496 [K25421]
  129254298: dynein axonemal heavy chain 5-like [K10408]
  129255225: dynein axonemal heavy chain 7-like [K10408]
  129256715: dynein axonemal heavy chain 12-like isoform X1 [K10408]
  129256800: dynein axonemal heavy chain 3-like isoform X1 [K10408]
  129257220: dynein axonemal heavy chain 6-like isoform X1 [K10408]
  129258920: dynein axonemal heavy chain 5-like [K10408]
  129261620: dynein axonemal heavy chain 8-like [K10408]
  129265487: dynein axonemal heavy chain 6-like [K10408]
  129268998: dynein beta chain, ciliary isoform X1 [K10408]
  129270135: dynein axonemal heavy chain 3-like [K10408]
  129270399: LOW QUALITY PROTEIN: dynein axonemal heavy chain 1-like [K10408]
  129278546: LOW QUALITY PROTEIN: dynein axonemal heavy chain 2-like [K10408]
  129262496: dynein intermediate chain 2, ciliary isoform X1 [K10409]
  129269014: dynein intermediate chain 3, ciliary [K11143]
  129270713: dynein axonemal intermediate chain 3-like [K24722]
  129271224: dynein axonemal intermediate chain 4-like [K24723]
  129260789: 33 kDa inner dynein arm light chain, axonemal [K10410]
  129264428: dynein axonemal light chain 1-like [K10411]
  129269560: dynein axonemal light chain 4-like [K10412]
  129272785: dynactin subunit 1-like isoform X1 [K04648]
  129274860: dynactin subunit 2-like [K10424]
  129274927: dynactin subunit 2-like [K10424]
  129261794: dynactin subunit 3-like [K10425]
  129281540: dynactin subunit 4-like [K10426]
  129282018: dynactin subunit 4-like [K10426]
  129269499: dynactin subunit 5-like [K10427]
  129256261: dynactin subunit 6-like [K10428]
  129273568: LOW QUALITY PROTEIN: alpha-centractin-like [K16575]
  129265516: actin-related protein 10-like [K16576]
  129257232: F-actin-capping protein subunit alpha-1-like [K10364]
  129276642: F-actin-capping protein subunit beta-like [K10365]
  129271324: protein Hook homolog 3-like [K16536]
  129257044: tubulin alpha chain, testis-specific [K07374]
  129258696: tubulin alpha-1 chain-like [K07374]
  129258712: tubulin alpha-1 chain-like [K07374]
  129258713: tubulin alpha-1 chain-like [K07374]
  129258715: tubulin alpha-1A chain-like [K07374]
  129258716: tubulin alpha-2/alpha-4 chain-like [K07374]
  129258838: tubulin alpha chain-like isoform X1 [K07374]
  129258840: tubulin alpha-1D chain-like [K07374]
  129258841: tubulin alpha-1D chain [K07374]
  129258842: tubulin alpha-1 chain-like [K07374]
  129258843: tubulin alpha-1 chain-like [K07374]
  129258844: tubulin alpha-1 chain-like [K07374]
  129258847: tubulin alpha-1D chain [K07374]
  129258850: tubulin alpha-1 chain [K07374]
  129258851: tubulin alpha-2/alpha-4 chain-like [K07374]
  129258857: tubulin alpha-1 chain-like [K07374]
  129258858: tubulin alpha-1D chain-like [K07374]
  129258859: tubulin alpha-1C chain-like [K07374]
  129259168: tubulin alpha-3 chain-like [K07374]
  129259176: tubulin alpha-1 chain-like [K07374]
  129259560: tubulin alpha-8 chain-like [K07374]
  129259655: tubulin alpha-2 chain-like [K07374]
  129266198: tubulin alpha-1 chain-like [K07374]
  129266199: tubulin alpha-1 chain-like [K07374]
  129281328: tubulin alpha-3 chain-like [K07374]
  129254066: tubulin beta chain [K07375]
  129254067: tubulin beta chain-like [K07375]
  129254068: tubulin beta chain-like [K07375]
  129254071: tubulin beta chain-like [K07375]
  129262559: tubulin beta chain-like [K07375]
  129276598: tubulin beta chain-like [K07375]
  129276599: tubulin beta chain-like [K07375]
  129276601: tubulin beta chain-like [K07375]
  129276602: tubulin beta chain-like [K07375]
  129276603: tubulin beta-4B chain-like [K07375]
  129276604: tubulin beta chain-like [K07375]
  129276605: tubulin beta chain-like [K07375]
  129276635: tubulin beta-4B chain-like [K07375]
  129274222: tubulin gamma-2 chain-like [K10389]
  129275186: tubulin gamma-1 chain [K10389]
  129254725: tubulin delta chain-like [K10390]
  129274928: kinesin heavy chain [K10396; EC 5.6.1.3]
  129264720: kinesin light chain isoform X1 [K10407]
  129261632: kinesin-II 85 kDa subunit [K10394]
  129263255: kinesin-II 95 kDa subunit [K20196]
  129277894: kinesin-associated protein 3 [K25388]
  129263779: LOW QUALITY PROTEIN: kinesin-like protein KIF17 [K20198]
  129263782: kinesin-like protein KIF17 [K20198]
  129276055: kinesin-like protein KIF1B [K10392]
  129263270: LOW QUALITY PROTEIN: kinesin-like protein KIF13A [K17914]
  129262086: chromosome-associated kinesin KIF4-like [K10395]
  129263620: kinesin-like protein KIF21A [K24185]
  129272539: kinesin-like protein KIF11-B [K10398]
  129272447: LOW QUALITY PROTEIN: kinesin-like protein KIF20B [K10402]
  129273591: LOW QUALITY PROTEIN: kinesin-like protein KIF20B [K10402]
  129257838: kinesin-like protein KIF23 isoform X1 [K17387]
  129268210: kinesin-like protein KIF18A [K10401]
  129268213: kinesin-like protein KIF18A [K10401]
  129269659: kinesin-like protein KIF19 [K26157]
  129260266: kinesin-like protein KIF9 [K10397]
  129265471: kinesin-like protein KIF6 [K10397]
  129253701: kinesin-like protein KIF22 [K10403]
  129255051: kinesin-like protein KIF22 [K10403]
  129264188: kinesin-like protein KIF26B [K10404]
  129253727: kinesin-like protein KIF15 [K10400]
  129271348: kinesin-like protein KIF2A [K10393]
  129271355: kinesin-like protein KIF2A [K10393]
  129268146: carboxy-terminal kinesin 2-like isoform X1 [K10405; EC 5.6.1.4]
  129268147: carboxy-terminal kinesin 2-like [K10405; EC 5.6.1.4]
  129253854: kinesin-like protein KIFC3 [K10406]
  129259171: kinesin-like protein KIF25 [K18627]
  129255432: unconventional myosin-Ib-like [K10356]
  129262472: unconventional myosin-Ie-like [K10356]
  129274082: unconventional myosin-Id-like [K10356]
  129274085: unconventional myosin-Id-like [K10356]
  129262460: myosin-IIIb-like [K08834; EC 2.7.11.1]
  129255776: unconventional myosin-Va-like [K10357]
  129259291: unconventional myosin-VI-like [K10358]
  129278832: myosin-VIIa-like [K10359]
  129262497: unconventional myosin-IXAa-like isoform X1 [K10360]
  129274172: unconventional myosin-X-like [K12559]
  129279566: unconventional myosin-XVI-like [K17481]
  129254769: unconventional myosin-XIX-like [K25838]
  129269535: myosin-10-like [K10352]
  129257431: myosin light chain 3, skeletal muscle isoform-like isoform X1 [K05738]
  129257752: myosin-2 essential light chain-like [K12751]
  129280748: myosin regulatory light polypeptide 9-like isoform X1 [K12755]
  129272368: myosin regulatory light chain 12A-like [K12757]
  129272371: myosin regulatory light chain 12A-like [K12757]
  129279793: myosin regulatory light chain 12A-like [K12757]
  129269289: actin, cytoplasmic A3a-like [K05692]
  129270340: actin, muscle [K05692]
  129273445: actin, cytoskeletal [K05692]
  129275224: actin, cytoplasmic-like [K05692]
  129275225: actin, cytoplasmic-like [K05692]
  129277895: actin, cytoskeletal 1A-like [K05692]
  129277896: actin, cytoskeletal 1A [K05692]
  129277897: actin CyI, cytoplasmic [K05692]
  129280707: actin CyI, cytoplasmic-like [K05692]
  129262348: actin-3-like [K10355]
  129269382: actin, muscle-like [K10355]
  129269383: actin, muscle-like [K10355]
  129269505: uncharacterized protein LOC129269505 [K10355]
  129279762: actin, clone 302-like [K10355]
  129262524: tropomyosin-2-like [K09290]
